A KEGG organism pathway
Organism: Delphinapterus leucas (beluga whale) (Eukaryotes > Animals > Mammals > Artiodactyla)
Derived from the reference map by orthology, which does not show that the pathway is active here.

[Reaction sequence 1 (genes listed for only part of it)]
1. L-Methionine => S-Adenosyl-L-methionine. Orthophosphate + Diphosphate + S-Adenosyl-L-methionine <=> ATP + L-Methionine + H2O (R00177, EC 2.5.1.6). Catalysed by S-adenosylmethionine synthetase: MAT2A (111165449), MAT1A (111183565), MAT2B (111185504).
2. S-Adenosyl-L-methionine => S-Adenosylmethioninamine. S-Adenosyl-L-methionine + H+ <=> S-Adenosylmethioninamine + CO2 (R00178, EC 4.1.1.50). Catalysed by S-adenosylmethionine decarboxylase: AMD1 (111164644).
3. S-Adenosylmethioninamine => 5'-Methylthioadenosine. S-Adenosylmethioninamine + Putrescine <=> 5'-Methylthioadenosine + Spermidine (R01920, EC 2.5.1.16). Catalysed by spermidine synthase: SRM (111187237).
4. 5'-Methylthioadenosine => 5-Methylthio-D-ribose. Reaction R01401. No gene is listed for this step.
5. 5-Methylthio-D-ribose => S-Methyl-5-thio-D-ribose 1-phosphate. Reaction R04143. No gene is listed for this step.
- Alternative to steps 4-5: 5'-Methylthioadenosine => S-Methyl-5-thio-D-ribose 1-phosphate. 5'-Methylthioadenosine + Orthophosphate <=> Adenine + S-Methyl-5-thio-D-ribose 1-phosphate (R01402, EC 2.4.2.28). Catalysed by 5'-methylthioadenosine phosphorylase: MTAP (111163104); purine-nucleoside/S-methyl-5'-thioadenosine phosphorylase / adenosine deaminase: LACC1 (111175348).
6. S-Methyl-5-thio-D-ribose 1-phosphate <=> S-Methyl-5-thio-D-ribulose 1-phosphate (R04420, EC 5.3.1.23). Catalysed by methylthioribose-1-phosphate isomerase: MRI1 (111166619).
7. S-Methyl-5-thio-D-ribulose 1-phosphate => 2,3-Diketo-5-methylthiopentyl-1-phosphate. S-Methyl-5-thio-D-ribulose 1-phosphate <=> 2,3-Diketo-5-methylthiopentyl-1-phosphate + H2O (R07392, EC 4.2.1.109). Catalysed by methylthioribulose-1-phosphate dehydratase: APIP (111179783).
8. 2,3-Diketo-5-methylthiopentyl-1-phosphate => 2-Hydroxy-3-keto-5-methylthiopentenyl-1-phosphate. Reaction R07393. No gene is listed for this step.
9. 2-Hydroxy-3-keto-5-methylthiopentenyl-1-phosphate => 1,2-Dihydroxy-5-(methylthio)pent-1-en-3-one. Reaction R07394. No gene is listed for this step.
- Alternative to steps 8-9: 2,3-Diketo-5-methylthiopentyl-1-phosphate => 1,2-Dihydroxy-5-(methylthio)pent-1-en-3-one. 2,3-Diketo-5-methylthiopentyl-1-phosphate + H2O <=> 1,2-Dihydroxy-5-(methylthio)pent-1-en-3-one + Orthophosphate (R07395, EC 3.1.3.77). Catalysed by enolase-phosphatase E1: ENOPH1 (111187559).
10. 1,2-Dihydroxy-5-(methylthio)pent-1-en-3-one => 4-Methylthio-2-oxobutanoic acid. 1,2-Dihydroxy-5-(methylthio)pent-1-en-3-one + Oxygen <=> 4-Methylthio-2-oxobutanoic acid + Formate (R07364, EC 1.13.11.54). Catalysed by 1,2-dihydroxy-3-keto-5-methylthiopentene dioxygenase: ADI1 (111168004), 111181709.
11. 4-Methylthio-2-oxobutanoic acid => L-Methionine. 4-Methylthio-2-oxobutanoic acid + L-Glutamate <=> L-Methionine + 2-Oxoglutarate (R07396, EC 2.6.1.5). Catalysed by tyrosine aminotransferase: TAT (111179552).

[Reaction sequence 2]
1. L-Methionine => S-Adenosyl-L-methionine. Reaction R00177 (MAT2A, MAT1A, MAT2B), as in step 1 of reaction sequence 1.
2. S-Adenosyl-L-methionine => S-Adenosyl-L-homocysteine. S-Adenosyl-L-methionine + DNA cytosine <=> S-Adenosyl-L-homocysteine + 5-Methylcytosine in DNA (R04858, EC 2.1.1.37). Catalysed by DNA (cytosine-5)-methyltransferase 1: DNMT1 (111166000); DNA (cytosine-5)-methyltransferase 3: DNMT3A (111174996).
3. S-Adenosyl-L-homocysteine => L-Homocysteine. S-Adenosyl-L-homocysteine + H2O <=> Adenosine + L-Homocysteine (R00192, EC 3.13.2.1). Catalysed by adenosylhomocysteinase: AHCYL2 (111178527), AHCYL1 (111180061), AHCY (111184264).
4. L-Serine + L-Homocysteine => L-Cystathionine. L-Serine + L-Homocysteine <=> L-Cystathionine + H2O (R01290, EC 4.2.1.22). Catalysed by cystathionine beta-synthase: CBS (111163819).

[Further reactions]
- L-Cystathionine => L-Homocysteine. L-Cystathionine + H2O <=> L-Homocysteine + Ammonia + Pyruvate (R01286, EC 4.4.1.13). Catalysed by kynurenine---oxoglutarate transaminase / cysteine-S-conjugate beta-lyase / glutamine---phenylpyruvate transaminase: KYAT3 (111164035), KYAT1 (111177147).
- L-Homocysteine => L-Methionine. 5-Methyltetrahydrofolate + L-Homocysteine <=> Tetrahydrofolate + L-Methionine (R00946, EC 2.1.1.13). Catalysed by 5-methyltetrahydrofolate--homocysteine methyltransferase: MTR (111163919).
- L-Cystathionine <=> L-Cysteine. L-Cystathionine + H2O <=> L-Cysteine + Ammonia + 2-Oxobutanoate (R01001, EC 4.4.1.1). Catalysed by cystathionine gamma-lyase: CTH (111178425).
- 4-Methylthio-2-oxobutanoic acid => L-Methionine. L-Methionine + H2O + Oxygen <=> 4-Methylthio-2-oxobutanoic acid + Ammonia + Hydrogen peroxide (R00648, EC 1.4.3.2). Catalysed by L-amino-acid oxidase: 111175407, IL4I1 (111180588).
- S-Adenosyl-L-methionine => S-Adenosyl-L-homocysteine. S-Adenosyl-L-methionine + Glycine <=> S-Adenosyl-L-homocysteine + Sarcosine (R00367, EC 2.1.1.20). Catalysed by glycine N-methyltransferase: GNMT (111178834).
- S-Adenosylmethioninamine => 5'-Methylthioadenosine. S-Adenosylmethioninamine + Spermidine <=> 5'-Methylthioadenosine + Spermine (R02869, EC 2.5.1.22). Catalysed by spermine synthase: SMS (111167517).
- 1,2-Dihydroxy-5-(methylthio)pent-1-en-3-one => 3-(Methylthio)propanoate. 1,2-Dihydroxy-5-(methylthio)pent-1-en-3-one + Oxygen <=> 3-(Methylthio)propanoate + Formate + CO (R07363, EC 1.13.11.53). Catalysed by 1,2-dihydroxy-3-keto-5-methylthiopentene dioxygenase: ADI1, 111181709.
- L-Homocysteine => L-Methionine. Betaine + L-Homocysteine <=> N,N-Dimethylglycine + L-Methionine (R02821, EC 2.1.1.5). Catalysed by betaine-homocysteine S-methyltransferase: BHMT (111184957).
- L-Homocysteine => L-Methionine. S-Methyl-L-methionine + L-Homocysteine <=> 2 L-Methionine (R11063, EC 2.1.1.10). Catalysed by homocysteine S-methyltransferase: BHMT2 (111184975).
- 2-Oxobutanoate <=> (S)-2-Aminobutanoate. (S)-2-Aminobutanoate + 2-Oxoglutarate <=> 2-Oxobutanoate + L-Glutamate (R10991, EC 2.6.1.42). Catalysed by branched-chain amino acid aminotransferase: BCAT1 (111176570), BCAT2 (111180644).
- (S)-2-Aminobutanoate => gamma-L-Glutamyl-L-2-aminobutyrate. ATP + L-Glutamate + (S)-2-Aminobutanoate <=> ADP + Orthophosphate + gamma-L-Glutamyl-L-2-aminobutyrate (R10993, EC 6.3.2.2). Catalysed by glutamate---cysteine ligase catalytic subunit: GCLC (111178658); glutamate---cysteine ligase regulatory subunit: GCLM (111164039).
- gamma-L-Glutamyl-L-2-aminobutyrate => Ophthalmate. ATP + gamma-L-Glutamyl-L-2-aminobutyrate + Glycine <=> ADP + Orthophosphate + Ophthalmate (R10994, EC 6.3.2.3). Catalysed by glutathione synthase: GSS (111184247).
- 2-Oxobutanoate <=> (S)-2-Aminobutanoate. L-Alanine + 2-Oxobutanoate <=> Pyruvate + (S)-2-Aminobutanoate (R10992, EC 2.6.1.44). Catalysed by alanine-glyoxylate transaminase / (R)-3-amino-2-methylpropionate-pyruvate transaminase: AGXT2 (111187642).
- L-Cysteine <=> Pyruvate. L-Cysteine + H2O <=> Hydrogen sulfide + Pyruvate + Ammonia (R00782, EC 4.4.1.1, 4.4.1.13). Catalysed by kynurenine---oxoglutarate transaminase / cysteine-S-conjugate beta-lyase / glutamine---phenylpyruvate transaminase: KYAT3, KYAT1; cystathionine gamma-lyase: CTH.
- L-Cysteine => 3-Sulfino-L-alanine. L-Cysteine + Oxygen <=> 3-Sulfino-L-alanine (R00893, EC 1.13.11.20). Catalysed by cysteine dioxygenase: CDO1 (111183473).
- 3-Sulfino-L-alanine => 3-Sulfinylpyruvate. 3-Sulfino-L-alanine + 2-Oxoglutarate <=> 3-Sulfinylpyruvate + L-Glutamate (R02619, EC 2.6.1.1). Catalysed by aspartate aminotransferase, cytoplasmic: GOT1 (111172411), GOT1L1 (111173616); aspartate aminotransferase, mitochondrial: GOT2 (111165383).
- L-Cysteine <=> Mercaptopyruvate. L-Cysteine + 2-Oxoglutarate <=> Mercaptopyruvate + L-Glutamate (R00895, EC 2.6.1.3). Catalysed by cysteine transaminase: CISD1 (111172554).
- Mercaptopyruvate => 3-Mercaptolactate. 3-Mercaptolactate + NAD+ <=> Mercaptopyruvate + NADH + H+ (R03104, EC 1.1.1.27). Catalysed by L-lactate dehydrogenase: 111167379, LDHB (111176835), 111179857, 111179859.
- Mercaptopyruvate => Pyruvate. Mercaptopyruvate + Thioredoxin <=> Hydrogen sulfide + Pyruvate + Thioredoxin disulfide (R03105, EC 2.8.1.2). Catalysed by thiosulfate/3-mercaptopyruvate sulfurtransferase: MPST (111186247), TST (111186248).
- L-Cysteine <=> Mercaptopyruvate. L-Cysteine + 2-Oxoglutarate <=> Mercaptopyruvate + Glutamate (R00896, EC 2.6.1.1). Catalysed by aspartate aminotransferase, cytoplasmic: GOT1, GOT1L1; aspartate aminotransferase, mitochondrial: GOT2.
- L-Cysteate <=> 3-Sulfopyruvate. L-Cysteate + 2-Oxoglutarate <=> 3-Sulfopyruvate + L-Glutamate (R02433, EC 2.6.1.1). Catalysed by aspartate aminotransferase, cytoplasmic: GOT1, GOT1L1; aspartate aminotransferase, mitochondrial: GOT2.
- L-Cystine => Thiocysteine. L-Cystine + H2O <=> Pyruvate + Ammonia + Thiocysteine (R02408, EC 4.4.1.1, 4.4.1.13). Catalysed by kynurenine---oxoglutarate transaminase / cysteine-S-conjugate beta-lyase / glutamine---phenylpyruvate transaminase: KYAT3, KYAT1; cystathionine gamma-lyase: CTH.
- L-Serine => Dehydroalanine. L-Serine <=> Dehydroalanine + H2O (R00590, EC 4.3.1.17). Catalysed by L-serine/L-threonine ammonia-lyase: SDS (111162672), SDSL (111162775).
- O-Phospho-L-serine <=> 3-Phosphonooxypyruvate. O-Phospho-L-serine + 2-Oxoglutarate <=> 3-Phosphonooxypyruvate + L-Glutamate (R04173, EC 2.6.1.52). Catalysed by phosphoserine aminotransferase: 111174568.
- 3-Phosphonooxypyruvate <=> 3-Phospho-D-glycerate. 3-Phospho-D-glycerate + NAD+ <=> 3-Phosphonooxypyruvate + NADH + H+ (R01513, EC 1.1.1.95). Catalysed by D-3-phosphoglycerate dehydrogenase / 2-oxoglutarate reductase: PHGDH (111179962).
- (2R)-3-Sulfolactate <=> 3-Sulfopyruvate. (2R)-3-Sulfolactate + NAD+ <=> 3-Sulfopyruvate + NADH + H+ (R07136, EC 1.1.1.37). Catalysed by malate dehydrogenase: MDH1 (111186590); malate dehydrogenase: MDH2 (111182024).

The pathway described above: Cysteine and methionine metabolism - Delphinapterus leucas (beluga whale)
KEGG pathway dle00270
Class: Metabolism > Amino acid metabolism

[Modules complete in this genome]
- Methionine degradation (M00035)
- Methionine salvage pathway (M00034)
- Cysteine biosynthesis, homocysteine + serine => cysteine (M00338)
